Protoporphyrin-IX biosynthesis in Salmonella enterica subsp. enterica serovar Typhimurium str. 14028S

Class: Porphyrin-containing compound metabolism. Proteins placed by automatic annotation (unreviewed entries).

Sub-pathway: 5-aminolevulinate from L-glutamyl-tRNA(Glu)
Step 1 of 2: glutamyl-tRNA reductase (EC 1.2.1.70). Genes: hemA (STM14_2147, A0A0F6B272)
  (S)-4-amino-5-oxopentanoate + tRNA(Glu) + NADP(+) = L-glutamyl-tRNA(Glu) + NADPH + H(+) [RHEA:12344]
Step 2 of 2: glutamate-1-semialdehyde 2,1-aminomutase (EC 5.4.3.8). Genes: hemL (STM14_0241, A0A0F6AX05)
  (S)-4-amino-5-oxopentanoate = 5-aminolevulinate [RHEA:14265]

Sub-pathway: coproporphyrinogen-III from 5-aminolevulinate
Step 1 of 4: porphobilinogen synthase (EC 4.2.1.24). Genes: hemB (STM14_0435, A0A0F6AXI3)
  2 5-aminolevulinate = porphobilinogen + 2 H2O + H(+) [RHEA:24064]
Step 2 of 4: hydroxymethylbilane synthase (EC 2.5.1.61). Genes: hemC (STM14_4737, A0A0F6B999)
  4 porphobilinogen + H2O = hydroxymethylbilane + 4 NH4(+) [RHEA:13185]
Step 3 of 4: uroporphyrinogen-III synthase (EC 4.2.1.75). Genes: hemD (STM14_4736, A0A0F6B998)
  hydroxymethylbilane = uroporphyrinogen III + H2O [RHEA:18965]
Step 4 of 4: uroporphyrinogen decarboxylase (EC 4.1.1.37). Genes: hemE (STM14_5008, A0A0F6BA01)
  uroporphyrinogen III + 4 H(+) = coproporphyrinogen III + 4 CO2 [RHEA:19865]

Sub-pathway: protoporphyrinogen-IX from coproporphyrinogen-III (AdoMet route)
Step 1 of 1: coproporphyrinogen dehydrogenase (EC 1.3.98.3). Genes: hemN (STM14_4815, A0A0F6B9H0)
  coproporphyrinogen III + 2 S-adenosyl-L-methionine = protoporphyrinogen IX + 2 5'-deoxyadenosine + 2 L-methionine + 2 CO2 [RHEA:15425]

Sub-pathway: protoporphyrinogen-IX from coproporphyrinogen-III (O2 route)
Step 1 of 1: coproporphyrinogen oxidase (EC 1.3.3.3). Genes: hemF (STM14_3009, A0A0F6B4K0)
  coproporphyrinogen III + O2 + 2 H(+) = protoporphyrinogen IX + 2 CO2 + 2 H2O [RHEA:18257]

Sub-pathway: protoporphyrin-IX from protoporphyrinogen-IX
Step 1 of 1: protoporphyrinogen IX dehydrogenase (quinone) (EC 1.3.5.3). Genes: hemG (STM14_4793, A0A0F6B9F4)
  protoporphyrinogen IX + 3 a menaquinone = protoporphyrin IX + 3 a menaquinol [RHEA:27409]
  protoporphyrinogen IX + 3 a ubiquinone = protoporphyrin IX + 3 a ubiquinol [RHEA:63936]
  protoporphyrinogen IX + 3 a quinone = protoporphyrin IX + 3 a quinol [RHEA:65032]
